AMP biosynthesis via de novo pathway in Janthinobacterium agaricidamnosum NBRC 102515 = DSM 9628

Class: Purine metabolism. Proteins placed by automatic annotation (unreviewed entries).

Sub-pathway: AMP from IMP
Step 1 of 2: adenylosuccinate synthase (EC 6.3.4.4). Genes: purA (GJA_3449, W0V903)
  IMP + L-aspartate + GTP = N(6)-(1,2-dicarboxyethyl)-AMP + GDP + phosphate + 2 H(+) [RHEA:15753]
Step 2 of 2: adenylosuccinate lyase (EC 4.3.2.2). Genes: purB (GJA_333, W0UWZ8)
  N(6)-(1,2-dicarboxyethyl)-AMP = fumarate + AMP [RHEA:16853]
  (2S)-2-[5-amino-1-(5-phospho-beta-D-ribosyl)imidazole-4-carboxamido]succinate = 5-amino-1-(5-phospho-beta-D-ribosyl)imidazole-4-carboxamide + fumarate [RHEA:23920]
